Valine, leucine and isoleucine degradation in Leisingera daeponensis DSM 23529
Subsystem of EMBL GEMs Leisingera daeponensis DSM 23529, a genome-scale metabolic model of Leisingera daeponensis DSM 23529. It holds 7 reactions and 6 genes.
The model file names no subsystems; reactions are grouped by the subsystem or pathway that their identifiers have in BiGG, VMH, KEGG or MetaCyc, so a group may be only a fragment of its pathway.

1. 3-hydroxyacyl-CoA dehydratase (3-hydroxyisobutyryl-CoA) (mitochondria), EC 4.2.1.17
   H2O + 2-Methylprop-2-enoyl-CoA => (S)-3-Hydroxyisobutyryl-CoA  (cytosol)

2. 2 Methylprop 2 enoyl CoA  2 Methylbut 2 enoyl CoA, EC 4.2.1.17
   H2O + Trans-2-Methylbut-2-enoyl-CoA <=> (S)-3-Hydroxy-2-methylbutyryl-CoA  (cytosol)
   Genes: WP_027244375.1

3. 3 hydroxyacyl CoA dehydrogenase  2 Methylacetoacetyl CoA, EC 1.1.1.35
   Nicotinamide adenine dinucleotide + (S)-3-Hydroxy-2-methylbutyryl-CoA <=> H+ + Nicotinamide adenine dinucleotide - reduced + 2-Methyl-3-acetoacetyl-CoA  (cytosol)

4. 2-Methylacetyl-CoA thiolase, EC 2.3.1.9
   Coenzyme A + 2-Methyl-3-acetoacetyl-CoA => Acetyl-CoA + Propanoyl-CoA  (cytosol)
   Genes: WP_027244610.1

5. 2-oxoisovalerate dehydrogenase (acylating; 4-methyl-2-oxopentaoate), EC 1.2.1.25
   4-Methyl-2-oxopentanoate + Coenzyme A + Nicotinamide adenine dinucleotide => CO2 + Nicotinamide adenine dinucleotide - reduced + Isovaleryl-CoA  (cytosol)
   Genes: WP_008558193.1 and WP_027246133.1 and WP_027246134.1 and WP_027246135.1

6. 2-oxoisovalerate dehydrogenase (acylating; 3-methyl-2-oxobutanoate), EC 1.2.1.25
   3-Methyl-2-oxobutanoate + Coenzyme A + Nicotinamide adenine dinucleotide => CO2 + Nicotinamide adenine dinucleotide - reduced + Isobutyryl-CoA  (cytosol)
   Genes: WP_008558193.1 and WP_027246133.1 and WP_027246134.1 and WP_027246135.1

7. 2-oxoisovalerate dehydrogenase (acylating; 3-methyl-2-oxopentanoate), EC 1.2.1.25
   (S)-3-Methyl-2-oxopentanoate + Coenzyme A + Nicotinamide adenine dinucleotide => CO2 + Nicotinamide adenine dinucleotide - reduced + 2-Methylbutanoyl-CoA  (cytosol)
   Genes: WP_008558193.1 and WP_027246133.1 and WP_027246134.1 and WP_027246135.1